Selenocompound metabolism - Microbacterium sufflavum
KEGG pathway msuf00450
Organism: Microbacterium sufflavum (Prokaryotes > Bacteria > Actinomycetota > Microbacterium)
Projected from a reference pathway through KEGG orthologs, so not all of it need apply to this organism.
Only part of this genome's gene assignments is listed here.
Class: Metabolism > Metabolism of other amino acids

[Reactions]
  Selenohomocysteine => L-Selenomethionine. Selenohomocysteine + 5-Methyltetrahydropteroyltri-L-glutamate <=> L-Selenomethionine + Tetrahydropteroyltri-L-glutamate (R09365, EC 2.1.1.14). Catalysed by 5-methyltetrahydropteroyltriglutamate--homocysteine methyltransferase: metE (KV394_16335).
  L-Selenomethionine => Selenomethionyl-tRNA(Met). ATP + L-Selenomethionine + tRNA(Met) <=> AMP + Diphosphate + Selenomethionyl-tRNA(Met) (R04773, EC 6.1.1.10). Catalysed by methionyl-tRNA synthetase: metG (KV394_16930).
  Selenite => Hydrogen selenide. Hydrogen selenide + 3 NADP+ + 3 H2O <=> Selenite + 3 NADPH + 5 H+ (R03596, EC 1.8.1.9). Catalysed by thioredoxin reductase (NADPH): trxB (KV394_05225).
  Methylselenic acid => Methaneselenol. 2 NADPH + 2 H+ + Methylselenic acid <=> 2 NADP+ + 2 H2O + Methaneselenol (R09372, EC 1.8.1.9). Catalysed by thioredoxin reductase (NADPH): trxB.
